Organism: Rattus norvegicus (translated from human by orthology)
Evidence: text mining, prediction, high-throughput screens or automatic expansion of pathway diagrams; not curated as such by hand

Text-mined or predicted regulation:
- Transcription factors without a cited paper, each regulates transcription of [this gene product]: A0A8I5ZJF5, A0A8I5ZW83, A6HTZ6, A6I0N3, A6IHA5, A6JL60, E2f6, Erg, Fli1, Foxp2, Kdm5b, Maf, Max, Maz, Mbd2, Mbd3, Myc, Neurod1, Nr2f1, Nrf1, Pax5, Setdb1, Snai2, Srebf2, Tcf12, Tcf3, Tfap2a, Tp63, Zbtb7a, Zeb1 [ReMap, DoRothEA confidence D]; A0A8I5ZMQ8, Egr1 [PAZAR, ReMap, DoRothEA confidence B]; A6IHU9, Esr1, Ets1, Fos, Foxa1, Gata3, Hnf4a, Mitf, Runx1, Tal1, Tfap2c [PAZAR, DoRothEA confidence D]; Hsf1 [ARACNe-GTEx, ReMap, DoRothEA confidence C]; Klf1 [HOCOMOCO, ReMap, DoRothEA confidence C]

Target: F1M3A0
Identifier: F1M3A0